Organism: Paraburkholderia fynbosensis. Proteins placed by automatic annotation (unreviewed entries).

Sub-pathway: (R)-pantoate from 3-methyl-2-oxobutanoate
Step 1 of 2: 3-methyl-2-oxobutanoate hydroxymethyltransferase (EC 2.1.2.11). Genes: panB_2 (LMG27177_01514, A0A6J5FS51)
  (6R)-5,10-methylene-5,6,7,8-tetrahydrofolate + 3-methyl-2-oxobutanoate + H2O = 2-dehydropantoate + (6S)-5,6,7,8-tetrahydrofolate [RHEA:11824]
Step 2 of 2: 2-dehydropantoate 2-reductase (EC 1.1.1.169). Genes: panE (LMG27177_01616, A0A6J5FPB0), LMG27177_02600 (A0A6J5FYE0), LMG27177_03490 (A0A6J5G886)
  (R)-pantoate + NADP(+) = 2-dehydropantoate + NADPH + H(+) [RHEA:16233]

Sub-pathway: beta-alanine from L-aspartate
Step 1 of 1: aspartate 1-decarboxylase (EC 4.1.1.11). Genes: panD (LMG27177_01297, A0A6J5FLR8)
  L-aspartate + H(+) = beta-alanine + CO2 [RHEA:19497]

Sub-pathway: (R)-pantothenate from (R)-pantoate and beta-alanine
Step 1 of 1: pantoate--beta-alanine ligase (AMP-forming) (EC 6.3.2.1). Genes: panC (LMG27177_01296, A0A6J5FP70)
  (R)-pantoate + beta-alanine + ATP = (R)-pantothenate + AMP + diphosphate + H(+) [RHEA:10912]

Pathway: (R)-pantothenate biosynthesis (cofactor biosynthesis) in Paraburkholderia fynbosensis.
